A KEGG organism pathway
Organism: Thiomicrorhabdus immobilis (Prokaryotes > Bacteria > other Gammaproteobacteria > Thiomicrorhabdus)
Genes are placed on KEGG's reference pathway by orthology. The organism may not use every step.

## Genes
- THMIRHAM_03290: ornithine decarboxylase [K01581; EC 4.1.1.17]
- petA (THMIRHAM_05920): ubiquinol-cytochrome c reductase iron-sulfur subunit [K00411; EC 7.1.1.8]

Name of this pathway: Efferocytosis - Thiomicrorhabdus immobilis
KEGG pathway tib04148
Class: Cellular Processes > Transport and catabolism
